Phosphatidylglycerol biosynthesis in Evansella cellulosilytica DSM 2522

Class: Phospholipid metabolism. Proteins placed by automatic annotation (unreviewed entries).

Sub-pathway: phosphatidylglycerol from CDP-diacylglycerol
Step 1 of 2: CDP-diacylglycerol--glycerol-3-phosphate 1-phosphatidyltransferase (EC 2.7.8.5). Genes: Bcell_2432 (E6TS35)
  a CDP-1,2-diacyl-sn-glycerol + sn-glycerol 3-phosphate = a 1,2-diacyl-sn-glycero-3-phospho-(1'-sn-glycero-3'-phosphate) + CMP + H(+) [RHEA:12593]
